Organism: Rhodoferax antarcticus ANT.BR. Proteins placed by automatic annotation (unreviewed entries).

Sub-pathway: glutaryl-CoA from L-lysine
Step 6 of 6: dihydrolipoyllysine-residue succinyltransferase (EC 2.3.1.61). Genes: sucB (BLL52_3387, A0A1Q8YB99)
  N(6)-[(R)-dihydrolipoyl]-L-lysyl-[protein] + succinyl-CoA = N(6)-[(R)-S(8)-succinyldihydrolipoyl]-L-lysyl-[protein] + CoA [RHEA:15213]

Pathway: L-lysine degradation via saccharopine pathway (amino-acid degradation) in Rhodoferax antarcticus ANT.BR.
